UDP-alpha-D-glucuronate biosynthesis in Pontibacter burrus

Class: Nucleotide-sugar biosynthesis. Proteins placed by automatic annotation (unreviewed entries).

Sub-pathway: UDP-alpha-D-glucuronate from UDP-alpha-D-glucose
Step 1 of 1: UDP-glucose 6-dehydrogenase (EC 1.1.1.22). Genes: GXP69_11175 (A0A6B3LWK3)
  UDP-alpha-D-glucose + 2 NAD(+) + H2O = UDP-alpha-D-glucuronate + 2 NADH + 3 H(+) [RHEA:23596]
